MapMan bin: Lipid metabolism > phytosterol biosynthesis > plant sterol pathway > sterol delta7 reductase
Species: Lotus japonicus
Database: MapMan bin assignment (PLAZA 5.0)
Identifier: 5.5.1.6
Parent bin: Lipid metabolism > phytosterol biosynthesis > plant sterol pathway

Genes assigned to this bin (1):
- Lj3g0003975
